KBase model GCF_000023945.1: Glyoxylate and dicarboxylate metabolism
Organism: Halorhabdus utahensis DSM 12940
4 reactions and 6 genes.
The model file names no subsystems; reactions are grouped by the subsystem or pathway that their identifiers have in BiGG, VMH, KEGG or MetaCyc, so a group may be only a fragment of its pathway.

- 2 H2O2 → 2 H2O + O2 in the cytosol. hydrogen-peroxide:hydrogen-peroxide oxidoreductase (EC 1.11.1.21, 1.11.1.6), encoded by katG [HUTA_RS13510].
- 4-Hydroxy-2-oxoglutarate ⇌ Pyruvate + Glyoxalate in the cytosol. 4-hydroxy-2-oxoglutarate glyoxylate-lyase (pyruvate-forming) (EC 4.1.3.16, 4.1.3.42), encoded by HUTA_RS11155 and HUTA_RS06490.
- H2O + 10-Formyltetrahydrofolate → Formate + H+ + Tetrahydrofolate in the cytosol. 10-Formyltetrahydrofolate amidohydrolase (EC 3.5.1.10), encoded by HUTA_RS10850.
- H2O + 2-Phosphoglycolate → Phosphate + Glycolate in the cytosol. 2-Phosphoglycolate phosphohydrolase (EC 3.1.3.18), encoded by HUTA_RS05645 and HUTA_RS00920.

Genes: katG, HUTA_RS11155, HUTA_RS06490, HUTA_RS10850, HUTA_RS05645, HUTA_RS00920